Organism: Methylotenera mobilis JLW8. Proteins placed by automatic annotation (unreviewed entries).

Sub-pathway: GMP from XMP (L-Gln route)
Step 1 of 1: GMP synthase (glutamine-hydrolyzing) (EC 6.3.5.2). Genes: guaA (Mmol_0958, C6WVB8)
  XMP + L-glutamine + ATP + H2O = GMP + L-glutamate + AMP + diphosphate + 2 H(+) [RHEA:11680]

Pathway: GMP biosynthesis (purine metabolism) in Methylotenera mobilis JLW8.
